EMBL GEMs Plautia stali symbiont: Pentose phosphate pathway
Organism: Plautia stali symbiont
10 reactions and 12 genes.
The model file names no subsystems; reactions are grouped by the subsystem or pathway that their identifiers have in BiGG, VMH, KEGG or MetaCyc, so a group may be only a fragment of its pathway.

1. Glucose 6-phosphate dehydrogenase (G6PDH2r), EC 1.1.1.49
   D-Glucose 6-phosphate + NADP+ <=> 6-phospho-D-glucono-1,5-lactone + H+ + NADPH  (cytosol)
   Genes: WP_010618681.1

2. 6-phosphogluconolactonase (PGL), EC 3.1.1.31
   6-phospho-D-glucono-1,5-lactone + H2O => 6-Phospho-D-gluconate + H+  (cytosol)
   Genes: WP_010616022.1

3. Phosphogluconate dehydrogenase (GND), EC 1.1.1.44
   6-Phospho-D-gluconate + NADP+ => CO2 + NADPH + D-Ribulose 5-phosphate  (cytosol)
   Genes: WP_010617678.1

4. Ribulose 5-phosphate 3-epimerase (RPE), EC 5.1.3.1
   D-Ribulose 5-phosphate <=> D-Xylulose 5-phosphate  (cytosol)
   Genes: WP_010617388.1

5. Transketolase (TKT1), EC 2.2.1.1
   Alpha-D-Ribose 5-phosphate + D-Xylulose 5-phosphate <=> Glyceraldehyde 3-phosphate + Sedoheptulose 7-phosphate  (cytosol)
   Genes: WP_010617045.1 or WP_010617560.1

6. Transaldolase (TALA), EC 2.2.1.2
   Glyceraldehyde 3-phosphate + Sedoheptulose 7-phosphate <=> D-Erythrose 4-phosphate + D-Fructose 6-phosphate  (cytosol)
   Genes: WP_010616997.1 or WP_010617559.1

7. Sedoheptulose 1,7-bisphosphate D-glyceraldehyde-3-phosphate-lyase (FBA3), EC 4.1.2.13
   Sedoheptulose 1,7-bisphosphate <=> Dihydroxyacetone phosphate + D-Erythrose 4-phosphate  (cytosol)
   Genes: WP_010617048.1 or WP_010618477.1

8. Transketolase (TKT2), EC 2.2.1.1
   D-Erythrose 4-phosphate + D-Xylulose 5-phosphate <=> D-Fructose 6-phosphate + Glyceraldehyde 3-phosphate  (cytosol)
   Genes: WP_010617045.1 or WP_010617560.1

9. Phosphofructokinase (s7p) (PFK_3), EC 2.7.1.11
   ATP + Sedoheptulose 7-phosphate => ADP + H+ + Sedoheptulose 1,7-bisphosphate  (cytosol)
   Genes: WP_010616528.1

10. Ribose-5-phosphate isomerase (RPI), EC 5.3.1.6
   Alpha-D-Ribose 5-phosphate <=> D-Ribulose 5-phosphate  (cytosol)
   Genes: WP_010617056.1

Genes: WP_010617048.1, WP_010618477.1, WP_010618681.1, WP_010617678.1, WP_010616528.1, WP_010616022.1, WP_010617388.1, WP_010617056.1, WP_010616997.1, WP_010617559.1, WP_010617045.1, WP_010617560.1